# Virion - Flavivirus and Alphavirus - Dermochelys coriacea (leatherback sea turtle)
KEGG pathway dcc03264
Organism: Dermochelys coriacea (leatherback sea turtle) (Eukaryotes > Animals > Reptiles > Testudines)
Projected from a reference pathway through KEGG orthologs, so not all of it need apply to this organism.
Class: Genetic Information Processing > Information processing in viruses

Genes
  TYRO3 (119857740): LOW QUALITY PROTEIN: tyrosine-protein kinase receptor TYRO3 [K05116; EC 2.7.10.1]
  119845700: C-type lectin domain family 4 member L/M [K06563]
  PHB1 (119849145): prohibitin 1 [K17080]
  119859897: hepatitis A virus cellular receptor 1 [K20413]
  MXRA8 (119844969): matrix remodeling-associated protein 8 [K24402]
